A KEGG organism pathway
Organism: Syngnathoides biaculeatus (alligator pipefish) (Eukaryotes > Animals > Fishes > other Teleostei)
Genes are placed on KEGG's reference pathway by orthology. The organism may not use every step.

Reactions:
Phosphatidylcholine => Linoleate. Phosphatidylcholine + H2O <=> 1-Acyl-sn-glycero-3-phosphocholine + Linoleate (R07064, EC 3.1.1.4). Catalysed by secretory phospholipase A2: 133491212, pla2g1b (133499577), pla2g12a (133506418), 133506459, pla2g12b (133509764), pla2g10 (133514459); phospholipase B1, membrane-associated: 133496578, si:dkey-177p2.18 (133496620), 133512919; cytosolic phospholipase A2: pla2g4ab (133503383), 133510263, 133510264; calcium-independent phospholipase A2: pla2g6 (133505781); HRAS-like suppressor 3: plaat1l (133507276), rarres3 (133509153).
Linoleate => 9(10)-EpOME. Linoleate + Oxygen + NADPH + H+ <=> 9(10)-EpOME + NADP+ + H2O (R07055, EC 1.14.14.1). Catalysed by cytochrome P450 family 3 subfamily A: 133496530, 133506524, 133509982.
Linoleate => 12(13)-EpOME. Linoleate + Oxygen + NADPH + H+ <=> 12(13)-EpOME + NADP+ + H2O (R07056, EC 1.14.14.1). Catalysed by cytochrome P450 family 3 subfamily A: 133496530, 133506524, 133509982.

Name of this pathway: Linoleic acid metabolism - Syngnathoides biaculeatus (alligator pipefish)
KEGG pathway sbia00591
Class: Metabolism > Lipid metabolism
